# Pantothenate and CoA biosynthesis - Methanococcoides orientis
KEGG pathway melo00770
Organism: Methanococcoides orientis (Prokaryotes > Archaea > Methanobacteriota > Methanococcoides)
Derived from the reference map by orthology, which does not show that the pathway is active here.
Class: Metabolism > Metabolism of cofactors and vitamins

[Coenzyme A biosynthesis, archaea, 2-oxoisovalerate => 4-phosphopantoate => CoA (module M00914, partly present)]
1. 3-Methyl-2-oxobutanoic acid => 2-Dehydropantoate. Reaction R01226. No gene is listed for this step.
2. 2-Dehydropantoate <=> (R)-Pantoate. Reaction R02472. No gene is listed for this step.
3. (R)-Pantoate => (R)-4-Phosphopantoate. ATP + (R)-Pantoate <=> ADP + (R)-4-Phosphopantoate (R09378, EC 2.7.1.169). Catalysed by pantoate kinase: J7W08_07130.
4. (R)-4-Phosphopantoate => D-4'-Phosphopantothenate. ATP + (R)-4-Phosphopantoate + beta-Alanine <=> AMP + Diphosphate + D-4'-Phosphopantothenate (R09379, EC 6.3.2.36). Catalysed by 4-phosphopantoate---beta-alanine ligase: J7W08_07120.
5. D-4'-Phosphopantothenate => (R)-4'-Phosphopantothenoyl-L-cysteine. CTP + D-4'-Phosphopantothenate + L-Cysteine <=> CMP + Diphosphate + (R)-4'-Phosphopantothenoyl-L-cysteine (R04231, EC 6.3.2.5). Catalysed by phosphopantothenoylcysteine decarboxylase / phosphopantothenate---cysteine ligase: coaBC (J7W08_07135).
6. (R)-4'-Phosphopantothenoyl-L-cysteine => Pantetheine 4'-phosphate. (R)-4'-Phosphopantothenoyl-L-cysteine <=> Pantetheine 4'-phosphate + CO2 (R03269, EC 4.1.1.36). Catalysed by phosphopantothenoylcysteine decarboxylase / phosphopantothenate---cysteine ligase: coaBC.
7. Pantetheine 4'-phosphate <=> Dephospho-CoA. ATP + Pantetheine 4'-phosphate <=> Diphosphate + Dephospho-CoA (R03035, EC 2.7.7.3). Catalysed by pantetheine-phosphate adenylyltransferase: J7W08_07890, J7W08_11330.
8. Dephospho-CoA => CoA. GTP + Dephospho-CoA <=> GDP + CoA (R12608, EC 2.7.1.237). Catalysed by GTP-dependent dephospho-CoA kinase: J7W08_00185.

[Further reactions]
  L-Valine <=> 3-Methyl-2-oxobutanoic acid. L-Valine + 2-Oxoglutarate <=> 3-Methyl-2-oxobutanoic acid + L-Glutamate (R01214, EC 2.6.1.42). Catalysed by branched-chain amino acid aminotransferase: ilvE (J7W08_09150).
  L-Aspartate => beta-Alanine. L-Aspartate <=> beta-Alanine + CO2 (R00489, EC 4.1.1.11). Catalysed by tyrosine decarboxylase / aspartate 1-decarboxylase: mfnA (J7W08_10035).
  3-Aminopropanal => beta-Alanine. 3-Aminopropanal + NAD+ + H2O <=> beta-Alanine + NADH + H+ (R00904, EC 1.2.1.3). Catalysed by aldehyde dehydrogenase (NAD+): J7W08_04575.
  CoA + Apo-[acyl-carrier protein] => Acyl-carrier protein + Adenosine 3',5'-bisphosphate. CoA + Apo-[acyl-carrier protein] <=> Adenosine 3',5'-bisphosphate + Acyl-carrier protein (R01625, EC 2.7.8.-). Catalysed by 4'-phosphopantetheinyl transferase: J7W08_05580.
  Pyruvate => (S)-2-Acetolactate. (S)-2-Acetolactate + CO2 <=> 2 Pyruvate (R00226, EC 2.2.1.6). Catalysed by acetolactate synthase I/II/III large subunit: J7W08_05625; acetolactate synthase I/III small subunit: ilvN (J7W08_05630).
  (S)-2-Acetolactate => (R)-2,3-Dihydroxy-3-methylbutanoate. (R)-2,3-Dihydroxy-3-methylbutanoate + NADP+ <=> (S)-2-Acetolactate + NADPH + H+ (R04439, EC 1.1.1.86). Catalysed by ketol-acid reductoisomerase: ilvC (J7W08_05635).
  (R)-2,3-Dihydroxy-3-methylbutanoate => 3-Methyl-2-oxobutanoic acid. (R)-2,3-Dihydroxy-3-methylbutanoate <=> 3-Methyl-2-oxobutanoic acid + H2O (R04441, EC 4.2.1.9). Catalysed by dihydroxy-acid dehydratase: ilvD (J7W08_00010).

[Modules complete in this genome]
  Valine/isoleucine biosynthesis, pyruvate => valine / 2-oxobutanoate => isoleucine (M00019)
